Chorismate biosynthesis in Aquimarina algicola

Class: Metabolic intermediate biosynthesis. Proteins placed by automatic annotation (unreviewed entries).

Sub-pathway: chorismate from D-erythrose 4-phosphate and phosphoenolpyruvate
Step 3 of 7: 3-dehydroquinate dehydratase (EC 4.2.1.10). Genes: aroQ (FHK87_01810, A0A504JRI3)
  3-dehydroquinate = 3-dehydroshikimate + H2O [RHEA:21096]
Step 5 of 7: shikimate kinase (EC 2.7.1.71). Genes: aroK (FHK87_15025, A0A504JFP5)
  shikimate + ATP = 3-phosphoshikimate + ADP + H(+) [RHEA:13121]
Step 6 of 7: 3-phosphoshikimate 1-carboxyvinyltransferase (EC 2.5.1.19). Genes: FHK87_11380 (A0A504JDU7)
  3-phosphoshikimate + phosphoenolpyruvate = 5-O-(1-carboxyvinyl)-3-phosphoshikimate + phosphate [RHEA:21256]
Step 7 of 7: chorismate synthase (EC 4.2.3.5). Genes: aroC (FHK87_01960, A0A504JQ97)
  5-O-(1-carboxyvinyl)-3-phosphoshikimate = chorismate + phosphate [RHEA:21020]
